Coenzyme F420 biosynthesis in Micromonospora krabiensis

Class: Cofactor biosynthesis. Proteins placed by automatic annotation (unreviewed entries).

Member: phosphoenolpyruvate guanylyltransferase (EC 2.7.7.105). Genes: fbiD (GA0070620_2926, A0A1C3N4A0)
  phosphoenolpyruvate + GTP + H(+) = enolpyruvoyl-2-diphospho-5'-guanosine + diphosphate [RHEA:30519]
